Streptomycin biosynthesis - Desulfosarcina ovata subsp. sediminis
KEGG pathway dov00521
Organism: Desulfosarcina ovata subsp. sediminis (Prokaryotes > Bacteria > Thermodesulfobacteriota > Desulfosarcina)
Projected from a reference pathway through KEGG orthologs, so not all of it need apply to this organism.
Class: Metabolism > Biosynthesis of other secondary metabolites

dTDP-L-Rha biosynthesis, Glc-1P => dTDP-L-Rha (module M00793, complete in this genome):
1) D-Glucose 1-phosphate => dTDP-glucose. dTTP + D-Glucose 1-phosphate <=> Diphosphate + dTDP-glucose (R02328, EC 2.7.7.24). Catalysed by glucose-1-phosphate thymidylyltransferase: rfbA (DSCO28_08630).
2) dTDP-glucose => dTDP-4-oxo-6-deoxy-D-glucose. dTDP-glucose <=> dTDP-4-oxo-6-deoxy-D-glucose + H2O (R06513, EC 4.2.1.46). Catalysed by dTDP-glucose 4,6-dehydratase: rmlB (DSCO28_08640).
3) dTDP-4-oxo-6-deoxy-D-glucose <=> dTDP-4-dehydro-beta-L-rhamnose (R06514, EC 5.1.3.13). Catalysed by dTDP-4-dehydrorhamnose 3,5-epimerase: rmlC (DSCO28_08600).
4) dTDP-4-dehydro-beta-L-rhamnose => dTDP-L-rhamnose. dTDP-L-rhamnose + NADP+ <=> dTDP-4-dehydro-beta-L-rhamnose + NADPH + H+ (R02777, EC 1.1.1.133). Catalysed by dTDP-4-dehydrorhamnose reductase: DSCO28_08570.

Further reactions:
D-Glucose 1-phosphate <=> D-Glucose 6-phosphate (R08639, EC 5.4.2.2). Catalysed by phosphoglucomutase: pgm (DSCO28_22690), pmm (DSCO28_53890).
D-Glucose 6-phosphate <=> 1D-myo-Inositol 3-phosphate (R07324, EC 5.5.1.4). Catalysed by myo-inositol-1-phosphate synthase: DSCO28_33910.
1D-myo-Inositol 3-phosphate => myo-Inositol. 1D-myo-Inositol 3-phosphate + H2O <=> myo-Inositol + Orthophosphate (R01187, EC 3.1.3.25). Catalysed by myo-inositol-1(or 4)-monophosphatase: hisN (DSCO28_00030), DSCO28_12690.

Modules complete in this genome:
dTDP-L-Rha biosynthesis, Glc-1P => dTDP-L-Rha (M00793)
